# Phenylalanine, tyrosine and tryptophan biosynthesis - Bacteroides helcogenes
KEGG pathway bhl00400
Organism: Bacteroides helcogenes (Prokaryotes > Bacteria > Bacteroidota > Bacteroides)
The steps and any description are KEGG's general ones. This genome's genes are matched to them by orthology.
Class: Metabolism > Amino acid metabolism

Tryptophan biosynthesis, chorismate => tryptophan (module M00023, complete in this genome):
1) Chorismate => Anthranilate. Chorismate + Ammonia <=> Anthranilate + Pyruvate + H2O (R00985, EC 4.1.3.27). Catalysed by anthranilate synthase component I: Bache_2063; anthranilate synthase component II: Bache_2062. Alternatively: Chorismate + L-Glutamine <=> Anthranilate + Pyruvate + L-Glutamate (R00986, EC 4.1.3.27). Catalysed by anthranilate synthase component I: Bache_2063; anthranilate synthase component II: Bache_2062.
2) Anthranilate <=> N-(5-Phospho-D-ribosyl)anthranilate. N-(5-Phospho-D-ribosyl)anthranilate + Diphosphate <=> Anthranilate + 5-Phospho-alpha-D-ribose 1-diphosphate (R01073, EC 2.4.2.18). Catalysed by anthranilate phosphoribosyltransferase: Bache_2061.
3) N-(5-Phospho-D-ribosyl)anthranilate <=> 1-(2-Carboxyphenylamino)-1-deoxy-D-ribulose 5-phosphate (R03509, EC 5.3.1.24). Catalysed by phosphoribosylanthranilate isomerase: Bache_2059.
4) 1-(2-Carboxyphenylamino)-1-deoxy-D-ribulose 5-phosphate <=> Indoleglycerol phosphate. 1-(2-Carboxyphenylamino)-1-deoxy-D-ribulose 5-phosphate <=> Indoleglycerol phosphate + CO2 + H2O (R03508, EC 4.1.1.48). Catalysed by indole-3-glycerol phosphate synthase: Bache_2060.
5) Indoleglycerol phosphate <=> L-Tryptophan. L-Serine + Indoleglycerol phosphate <=> L-Tryptophan + D-Glyceraldehyde 3-phosphate + H2O (R02722, EC 4.2.1.20). Catalysed by tryptophan synthase alpha chain: Bache_2058; tryptophan synthase beta chain: Bache_2064; tryptophan synthase beta chain: Bache_1768.

Shikimate pathway, phosphoenolpyruvate + erythrose-4P => chorismate (module M00022, partly present):
1) Phosphoenolpyruvate + D-Erythrose 4-phosphate => 2-Dehydro-3-deoxy-D-arabino-heptonate 7-phosphate. Reaction R01826. No gene is listed for this step.
2) 2-Dehydro-3-deoxy-D-arabino-heptonate 7-phosphate => 3-Dehydroquinate. 2-Dehydro-3-deoxy-D-arabino-heptonate 7-phosphate <=> 3-Dehydroquinate + Orthophosphate (R03083, EC 4.2.3.4). Catalysed by 3-dehydroquinate synthase: Bache_1234.
3) 3-Dehydroquinate <=> 3-Dehydroshikimate. 3-Dehydroquinate <=> 3-Dehydroshikimate + H2O (R03084, EC 4.2.1.10). Catalysed by 3-dehydroquinate dehydratase II: Bache_0877.
4) 3-Dehydroshikimate <=> Shikimate. Reaction R02413. No gene is listed for this step.
5) Shikimate => Shikimate 3-phosphate. ATP + Shikimate <=> ADP + Shikimate 3-phosphate (R02412, EC 2.7.1.71). Catalysed by shikimate kinase: Bache_0531.
6) Shikimate 3-phosphate <=> 5-O-(1-Carboxyvinyl)-3-phosphoshikimate. Phosphoenolpyruvate + Shikimate 3-phosphate <=> Orthophosphate + 5-O-(1-Carboxyvinyl)-3-phosphoshikimate (R03460, EC 2.5.1.19). Catalysed by 3-phosphoshikimate 1-carboxyvinyltransferase: Bache_1226.
7) 5-O-(1-Carboxyvinyl)-3-phosphoshikimate => Chorismate. 5-O-(1-Carboxyvinyl)-3-phosphoshikimate <=> Chorismate + Orthophosphate (R01714, EC 4.2.3.5). Catalysed by chorismate synthase: Bache_3328.

Phenylalanine biosynthesis, chorismate => phenylpyruvate => phenylalanine (module M00024, partly present):
1) Chorismate <=> Prephenate (R01715, EC 5.4.99.5). Catalysed by chorismate mutase: Bache_0075.
2) Prephenate => Phenylpyruvate. Prephenate <=> Phenylpyruvate + H2O + CO2 (R01373, EC 4.2.1.51). Catalysed by prephenate dehydratase: Bache_0073.
3) Phenylpyruvate <=> L-Phenylalanine. L-Phenylalanine + 2-Oxoglutarate <=> Phenylpyruvate + L-Glutamate (R00694, EC 2.6.1.1, 2.6.1.9). Catalysed by aspartate aminotransferase: Bache_2087, Bache_0214; histidinol-phosphate aminotransferase: Bache_2986.

Further reactions:
- 3-(4-Hydroxyphenyl)pyruvate <=> L-Tyrosine. L-Tyrosine + 2-Oxoglutarate <=> 3-(4-Hydroxyphenyl)pyruvate + L-Glutamate (R00734, EC 2.6.1.1, 2.6.1.9). Catalysed by aspartate aminotransferase: Bache_2087, Bache_0214; histidinol-phosphate aminotransferase: Bache_2986.
- L-Arogenate => L-Phenylalanine. L-Arogenate <=> L-Phenylalanine + H2O + CO2 (R00691, EC 4.2.1.51). Catalysed by prephenate dehydratase: Bache_0073.
- Indoleglycerol phosphate <=> Indole. Indoleglycerol phosphate <=> Indole + D-Glyceraldehyde 3-phosphate (R02340, EC 4.2.1.20). Catalysed by tryptophan synthase alpha chain: Bache_2058; tryptophan synthase beta chain: Bache_2064; tryptophan synthase beta chain: Bache_1768.
- Indole => L-Tryptophan. L-Serine + Indole <=> L-Tryptophan + H2O (R00674, EC 4.2.1.20). Catalysed by tryptophan synthase alpha chain: Bache_2058; tryptophan synthase beta chain: Bache_2064; tryptophan synthase beta chain: Bache_1768.

Modules complete in this genome:
- Tryptophan biosynthesis, chorismate => tryptophan (M00023)
